AMP biosynthesis via de novo pathway in Flavobacterium sediminis

Class: Purine metabolism. Proteins placed by automatic annotation (unreviewed entries).

Sub-pathway: AMP from IMP
Step 1 of 2: adenylosuccinate synthase (EC 6.3.4.4). Genes: purA (DI487_01395, A0A2U8QS32)
  IMP + L-aspartate + GTP = N(6)-(1,2-dicarboxyethyl)-AMP + GDP + phosphate + 2 H(+) [RHEA:15753]
Step 2 of 2: adenylosuccinate lyase (EC 4.3.2.2). Genes: DI487_01060 (A0A2U8QR56)
  (2S)-2-[5-amino-1-(5-phospho-beta-D-ribosyl)imidazole-4-carboxamido]succinate = 5-amino-1-(5-phospho-beta-D-ribosyl)imidazole-4-carboxamide + fumarate [RHEA:23920]
  N(6)-(1,2-dicarboxyethyl)-AMP = fumarate + AMP [RHEA:16853]
